Pathway: Quorum sensing - Sphingobium chlorophenolicum
KEGG pathway sch02024
Organism: Sphingobium chlorophenolicum (Prokaryotes > Bacteria > Alphaproteobacteria > Sphingobium)
Derived from the reference map by orthology, which does not show that the pathway is active here.
Class: Cellular Processes > Cellular community - prokaryotes

Interactions and regulation (reference wiring, genes placed by orthology)
- Key: -> activation, -| inhibition, => induced expression, =| repressed expression, --- binding, -+- dissociation, ..> indirect effect, -/- lost interaction, ... state change.
- Sphch_4168 [cciR] =| Sphch_4168 [cciR]

Genes
- Sphch_0707: Protein hfq [K03666]
- Sphch_1263: anthranilate synthase component I [K01657; EC 4.1.3.27]
- Sphch_1737: glutamine amidotransferase of anthranilate synthase [K01658; EC 4.1.3.27]
- Sphch_1688: phospho-2-dehydro-3-deoxyheptonate aldolase [K01626; EC 2.5.1.54]
- Sphch_1028: two component transcriptional regulator, winged helix family [K07667]
- Sphch_2735: P-type conjugative transfer ATPase TrbB [K20527; EC 7.4.2.8]
- Sphch_2518: hypothetical protein [K20528]
- Sphch_2736: Conjugal transfer protein TrbC [K20528]
- Sphch_2737: putative conjugal transfer TrbD transmembrane protein [K20529]
- Sphch_2738: CagE, TrbE, VirB component of type IV transporter system, conserved region [K20530; EC 7.4.2.8]
- Sphch_2739: P-type conjugative transfer protein TrbJ [K20266]
- Sphch_2740: P-type conjugative transfer protein TrbL [K07344]
- Sphch_2741: conjugal transfer protein TrbF [K20531]
- Sphch_2742: P-type conjugative transfer protein TrbG [K20532]
- Sphch_2743: conjugation TrbI family protein [K20533]
- Sphch_2198: putative pectate lyase [K01728; EC 4.2.2.2]
- Sphch_4168: Autoinducer-binding domain protein [K19731]
- Sphch_1166: Enoyl-CoA hydratase/isomerase [K13816]
- Sphch_0228: Long-chain-fatty-acid--CoA ligase [K01897; EC 6.2.1.3]
- Sphch_0456: Long-chain-fatty-acid--CoA ligase [K01897; EC 6.2.1.3]
- Sphch_0604: o-succinylbenzoate--CoA ligase [K01897; EC 6.2.1.3]
- Sphch_0684: o-succinylbenzoate--CoA ligase [K01897; EC 6.2.1.3]
- Sphch_2064: Long-chain-fatty-acid--CoA ligase [K01897; EC 6.2.1.3]
- Sphch_2957: o-succinylbenzoate--CoA ligase [K01897; EC 6.2.1.3]
- Sphch_3589: o-succinylbenzoate--CoA ligase [K01897; EC 6.2.1.3]
- Sphch_3826: o-succinylbenzoate--CoA ligase [K01897; EC 6.2.1.3]
- Sphch_3839: o-succinylbenzoate--CoA ligase [K01897; EC 6.2.1.3]
- Sphch_3842: o-succinylbenzoate--CoA ligase [K01897; EC 6.2.1.3]
- Sphch_1122: Fur-family ferric uptake regulator [K09823]
- Sphch_2209: GTP cyclohydrolase-2 [K01497; EC 3.5.4.25]
- Sphch_2371: riboflavin biosynthesis protein RibD [K11752; EC 3.5.4.26, 1.1.1.193]
- Sphch_1044: RND efflux system, outer membrane lipoprotein, NodT family [K18139]
- Sphch_1726: RND efflux system, outer membrane lipoprotein, NodT family [K18139]
- Sphch_3746: RND efflux system, outer membrane lipoprotein, NodT family [K18139]
- Sphch_2873: ABC-type transporter, periplasmic subunit [K02035]
- Sphch_2908: Membrane protein oxaA [K03217]
- Sphch_2984: preprotein translocase, SecE subunit [K03073]
- Sphch_1260: preprotein translocase, SecG subunit [K03075]
- Sphch_1809: preprotein translocase, SecY subunit [K03076]
- Sphch_1843: preprotein translocase, YajC subunit [K03210]
- Sphch_0723: Protein translocase subunit secA [K03070; EC 7.4.2.8]
- Sphch_1644: signal recognition particle-docking protein FtsY [K03110]
- Sphch_0006: Protein-export protein secB [K03071]
- Sphch_1639: signal recognition particle protein [K03106; EC 3.6.5.4]
